Target: NUDT4
Organism: Homo sapiens
Evidence: text mining, prediction, high-throughput screens or automatic expansion of pathway diagrams; not curated as such by hand
Identifier: Q9NZJ9
Protein name: Diphosphoinositol polyphosphate phosphohydrolase 2

Text-mined or predicted regulation:
Transcription factors without a cited paper, each regulates transcription of NUDT4: CEBPA, CTCF, E2F4, EGR1, ETS1, FOS, FOXA1, FOXP1, GATA2, GATA3, TFAP2C [PAZAR, DoRothEA confidence D]; E2F1 [RegNetwork, TRED, DoRothEA confidence D]